D-Amino acid metabolism - Ilumatobacter coccineus
KEGG pathway aym00470
Organism: Ilumatobacter coccineus (Prokaryotes > Bacteria > Actinomycetota > Ilumatobacter)
Projected from a reference pathway through KEGG orthologs, so not all of it need apply to this organism.
Only part of this genome's gene assignments is listed here.
Class: Metabolism > Metabolism of other amino acids

Reactions:
L-Alanine <=> D-Alanine (R00401, EC 5.1.1.1). Catalysed by alanine racemase: alr (YM304_08920).
D-Alanine => D-Alanyl-D-alanine. ATP + 2 D-Alanine <=> ADP + Orthophosphate + D-Alanyl-D-alanine (R01150, EC 6.3.2.4). Catalysed by D-alanine-D-alanine ligase: ddl (YM304_22290).
D-Glutamine => D-Glutamate. D-Glutamine + H2O <=> D-Glutamate + Ammonia (R01579, EC 3.5.1.2). Catalysed by glutaminase: glsA (YM304_31950); phosphoribosylformylglycinamidine synthase subunit PurQ / glutaminase: purQ (YM304_23710).
D-Glutamate => UDP-N-acetylmuramoyl-L-alanyl-D-glutamate. ATP + UDP-N-acetylmuramoyl-L-alanine + D-Glutamate <=> ADP + Orthophosphate + UDP-N-acetylmuramoyl-L-alanyl-D-glutamate (R02783, EC 6.3.2.9). Catalysed by UDP-N-acetylmuramoylalanine--D-glutamate ligase: murD (YM304_19440).
L-Glutamate <=> D-Glutamate (R00260, EC 5.1.1.3). Catalysed by glutamate racemase: murI (YM304_27710).
LL-2,6-Diaminoheptanedioate <=> meso-2,6-Diaminoheptanedioate (R02735, EC 5.1.1.7). Catalysed by diaminopimelate epimerase: dapF (YM304_27010).
meso-2,6-Diaminoheptanedioate => L-Lysine. meso-2,6-Diaminoheptanedioate <=> L-Lysine + CO2 (R00451, EC 4.1.1.20). Catalysed by diaminopimelate decarboxylase: lysA (YM304_10310).
